superpathway of L-isoleucine biosynthesis I

Organism: Rosa chinensis
Source: RchinensisCyc enzyme list, placed on PMN pathways by enzyme name (computationally predicted pathway/genome database)

Identifier: PWY-3001
Pathway class: L-isoleucine Biosynthesis
Sub-pathways: L-isoleucine biosynthesis I (from threonine); L-threonine biosynthesis; L-homoserine biosynthesis; L-aspartate biosynthesis
Linked pathways: oxaloacetate -> TCA cycle I (prokaryotic)
Evidence in the reference record: computational

Summary (from the reference record of this pathway):
In AraCyc: This pathway has been computationally predicted to exist in Arabidopsis thaliana and has been filtered through a preliminary screen of human curation, during which it was assessed, based on various cues found in the literature (e.g.: chemical compounds found in Arabidopsis; mention of pathway/reactions), that the pathway might be relevant in Arabidopsis. Nevertheless, its existence in Arabidopsis requires to be experimentally ascertained. Further curation will ensue to confirm the first pass of validation.

Reactions in order:
[L-aspartate biosynthesis]
1. oxaloacetate + L-glutamate <=> L-aspartate + 2-oxoglutarate (EC 2.6.1.1; ASPAMINOTRANS-RXN)
   enzyme: aspartate transaminase, encoded by RcHm_v2.0_Chr2g0115381, RcHm_v2.0_Chr3g0470091, RcHm_v2.0_Chr2g0130551, RcHm_v2.0_Chr5g0037501, RcHm_v2.0_Chr6g0299821, RcHm_v2.0_Chr6g0305821, RcHm_v2.0_Chr6g0305831, RcHm_v2.0_Chr1g0375231
[L-homoserine biosynthesis]
2. L-aspartate + ATP => L-aspartyl-4-phosphate + ADP (EC 2.7.2.4; ASPARTATEKIN-RXN)
   enzyme: aspartate kinase, encoded by RcHm_v2.0_Chr2g0176441, RcHm_v2.0_Chr7g0214601, RcHm_v2.0_Chr6g0251231, RcHm_v2.0_Chr2g0145991, RcHm_v2.0_Chr4g0429031, RcHm_v2.0_Chr2g0111741, RcHm_v2.0_Chr5g0044041
3. L-aspartyl-4-phosphate + NADPH + H+ <=> L-aspartate 4-semialdehyde + phosphate + NADP+ (EC 1.2.1.11; ASPARTATE-SEMIALDEHYDE-DEHYDROGENASE-RXN)
   enzyme: aspartate-semialdehyde dehydrogenase, encoded by RcHm_v2.0_Chr4g0442761, RcHm_v2.0_Chr2g0166251
4. L-aspartate 4-semialdehyde + NAD(P)H + H+ => L-homoserine + NAD(P)+ (EC 1.1.1.3; HOMOSERDEHYDROG-RXN)
   enzyme: homoserine dehydrogenase, encoded by RcHm_v2.0_Chr5g0049661, RcHm_v2.0_Chr6g0251231
[L-threonine biosynthesis]
5. L-homoserine + ATP => H+ + O-phospho-L-homoserine + ADP (EC 2.7.1.39; HOMOSERKIN-RXN)
   enzyme: homoserine kinase, encoded by RcHm_v2.0_Chr6g0280961
6. O-phospho-L-homoserine + H2O => phosphate + L-threonine (EC 4.2.3.1; THRESYN-RXN)
   enzyme: threonine synthase, encoded by RcHm_v2.0_Chr2g0094161, RcHm_v2.0_Chr2g0144621, RcHm_v2.0_Chr1g0356311
[L-isoleucine biosynthesis I (from threonine)]
7. L-threonine => (Z)-2-aminobutenoate + H2O (RXN-15122)
   enzyme: threonine deaminase, encoded by RcHm_v2.0_Chr5g0055901, RcHm_v2.0_Chr3g0471501, RcHm_v2.0_Chr4g0394271
8. (Z)-2-aminobutenoate => 2-iminobutanoate (RXN-15121; spontaneous)
9. 2-iminobutanoate + H2O => 2-oxobutanoate + ammonium (EC 3.5.99.10; RXN-15123; spontaneous)
   follows step 7
10. H+ + pyruvate + 2-oxobutanoate => (S)-2-aceto-2-hydroxybutanoate + CO2 (EC 2.2.1.6; ACETOOHBUTSYN-RXN)
   no enzyme is linked to this step in the database
   follows step 7
11. H+ + (S)-2-aceto-2-hydroxybutanoate + NADPH => (R)-2,3-dihydroxy-3-methylpentanoate + NADP+ (EC 1.1.1.86; ACETOOHBUTREDUCTOISOM-RXN)
   no enzyme is linked to this step in the database
12. (R)-2,3-dihydroxy-3-methylpentanoate => (3S)-3-methyl-2-oxopentanoate + H2O (EC 4.2.1.9; DIHYDROXYMETVALDEHYDRAT-RXN)
   no enzyme is linked to this step in the database
13. L-glutamate + (3S)-3-methyl-2-oxopentanoate => L-isoleucine + 2-oxoglutarate (EC 2.6.1.42; BRANCHED-CHAINAMINOTRANSFERILEU-RXN)
   no enzyme is linked to this step in the database

Genes (25): RcHm_v2.0_Chr2g0115381, RcHm_v2.0_Chr3g0470091, RcHm_v2.0_Chr2g0130551, RcHm_v2.0_Chr5g0037501, RcHm_v2.0_Chr6g0299821, RcHm_v2.0_Chr6g0305821, RcHm_v2.0_Chr6g0305831, RcHm_v2.0_Chr1g0375231, RcHm_v2.0_Chr2g0176441, RcHm_v2.0_Chr7g0214601, RcHm_v2.0_Chr6g0251231, RcHm_v2.0_Chr2g0145991, RcHm_v2.0_Chr4g0429031, RcHm_v2.0_Chr2g0111741, RcHm_v2.0_Chr5g0044041, RcHm_v2.0_Chr4g0442761, RcHm_v2.0_Chr2g0166251, RcHm_v2.0_Chr5g0049661, RcHm_v2.0_Chr6g0280961, RcHm_v2.0_Chr2g0094161, RcHm_v2.0_Chr2g0144621, RcHm_v2.0_Chr1g0356311, RcHm_v2.0_Chr5g0055901, RcHm_v2.0_Chr3g0471501, RcHm_v2.0_Chr4g0394271
